Protein translocation > endoplasmic reticulum > co-translational insertion system > Sec61 subcomplex > subunit gamma
Ananas comosus, MapMan bin assignment (PLAZA 5.0)

Identifier: 23.3.1.3.3
Parent bin: Protein translocation > endoplasmic reticulum > co-translational insertion system > Sec61 subcomplex

Genes assigned to this bin (3):
- Aco012106
- LOC109719947 (protein transport protein Sec61 subunit gamma-like)
- LOC109725239 (protein transport protein Sec61 subunit gamma)
